Organism: Eucalyptus grandis
Source: PlantRegMap (part 2 of 2)
Method: promoter scan with the factor's binding motif, no further support

Genes with the motif in their promoter, continued:
Eucgr.K01244, Eucgr.K02953, Eucgr.E04338, Eucgr.J01002, Eucgr.E01900, Eucgr.E00405, Eucgr.L01053, Eucgr.E01902, Eucgr.H01598, Eucgr.A00192, Eucgr.B03639, Eucgr.C01300, Eucgr.E03887, Eucgr.F01160, Eucgr.D01354, Eucgr.F04174, Eucgr.D00955, Eucgr.D02468, Eucgr.K02720, Eucgr.B03161, Eucgr.C00203, Eucgr.L02689, Eucgr.I02211, Eucgr.J02568, Eucgr.K03366,
Eucgr.I00975, Eucgr.K01503, Eucgr.I02210, Eucgr.E01100, Eucgr.G02521, Eucgr.B03764, Eucgr.K00285, Eucgr.A01604, Eucgr.F02674, Eucgr.E01894, Eucgr.I00093, Eucgr.J00809, Eucgr.J02194, Eucgr.I02402, Eucgr.E04055, Eucgr.F03545, Eucgr.H01146, Eucgr.B03358, Eucgr.G02342, Eucgr.D00578, Eucgr.F01210, Eucgr.F00372, Eucgr.J02036, Eucgr.E01911, Eucgr.F03062,
Eucgr.A00828, Eucgr.C01473, Eucgr.A01491, Eucgr.C01179, Eucgr.K02647, Eucgr.C03325, Eucgr.D01425, Eucgr.L03182, Eucgr.H04661, Eucgr.L01119, Eucgr.F00965, Eucgr.K00319, Eucgr.F03034, Eucgr.G01045, Eucgr.H01389, Eucgr.D02066, Eucgr.J00663, Eucgr.H03182, Eucgr.F03165, Eucgr.G00079, Eucgr.C00496, Eucgr.A02654, Eucgr.H04216, Eucgr.A02451, Eucgr.F00839,
Eucgr.A02507, Eucgr.F02707, Eucgr.C02875, Eucgr.C00872, Eucgr.B03170, Eucgr.F03980, Eucgr.J02376, Eucgr.G02866, Eucgr.J02179, Eucgr.H03018, Eucgr.B01217, Eucgr.I01604, Eucgr.B03832, Eucgr.A00906, Eucgr.B03962, Eucgr.E04079, Eucgr.L02678, Eucgr.K02925, Eucgr.K00480, Eucgr.A01023, Eucgr.G02432, Eucgr.F00951, Eucgr.J00947, Eucgr.E00226, Eucgr.F02073,
Eucgr.A00110, Eucgr.H00177, Eucgr.C00132, Eucgr.J01514, Eucgr.I00361, Eucgr.J01575, Eucgr.F02148, Eucgr.B00651, Eucgr.E03345, Eucgr.C01176, Eucgr.H05101, Eucgr.A00491, Eucgr.A00253, Eucgr.E03280, Eucgr.B03603, Eucgr.C00197, Eucgr.G01348, Eucgr.K01304, Eucgr.A01980, Eucgr.J02606, Eucgr.I02206, Eucgr.E03960, Eucgr.D01883, Eucgr.H03695, Eucgr.K00156,
Eucgr.E00410, Eucgr.C02674, Eucgr.J02382, Eucgr.B01580, Eucgr.C03794, Eucgr.K01848, Eucgr.E02385, Eucgr.I01545, Eucgr.E02046, Eucgr.L02509, Eucgr.K01546, Eucgr.H03403, Eucgr.A01024, Eucgr.L01367, Eucgr.I00721, Eucgr.L00195, Eucgr.H00965, Eucgr.J00099, Eucgr.L03509, Eucgr.J00637, Eucgr.F00082, Eucgr.E02654, Eucgr.F02818, Eucgr.E00158, Eucgr.B00382,
Eucgr.L00218, Eucgr.A00248, Eucgr.H00025, Eucgr.F03259, Eucgr.G01416, Eucgr.K01105, Eucgr.L02565, Eucgr.F02579, Eucgr.A00733, Eucgr.E00655, Eucgr.F01853, Eucgr.I00051, Eucgr.B00695, Eucgr.B00624, Eucgr.I02717, Eucgr.G02709, Eucgr.H01921, Eucgr.I02082, Eucgr.B03380, Eucgr.H02495, Eucgr.I02096, Eucgr.K03077, Eucgr.E00519, Eucgr.A01623, Eucgr.E03954,
Eucgr.I00891, Eucgr.D00418, Eucgr.B01359, Eucgr.C04011, Eucgr.G03254, Eucgr.C00715, Eucgr.A01589, Eucgr.I01219, Eucgr.C01788, Eucgr.I01462, Eucgr.L02369, Eucgr.C01260, Eucgr.B00531, Eucgr.C04063, Eucgr.D00965, Eucgr.C00901, Eucgr.C04030, Eucgr.J03082, Eucgr.B00857, Eucgr.H02345, Eucgr.H04045, Eucgr.L00283, Eucgr.B01188, Eucgr.J01384, Eucgr.E02053,
Eucgr.J00958, Eucgr.L01068, Eucgr.H02881, Eucgr.H02194, Eucgr.I01689, Eucgr.F02382, Eucgr.H01520, Eucgr.F00404, Eucgr.E01695, Eucgr.B01423, Eucgr.G03226, Eucgr.F02800, Eucgr.J02895, Eucgr.L00820, Eucgr.C01516, Eucgr.I02583, Eucgr.D01216, Eucgr.I00441, Eucgr.H00599, Eucgr.E04119, Eucgr.F03126, Eucgr.C02889, Eucgr.D00126, Eucgr.L01420, Eucgr.F00164,
Eucgr.I01146, Eucgr.H01055, Eucgr.F03956, Eucgr.H00038, Eucgr.G00990, Eucgr.E00082, Eucgr.F00766, Eucgr.I02352, Eucgr.E00420, Eucgr.A02644, Eucgr.B03297, Eucgr.H04806, Eucgr.K03579, Eucgr.A01865, Eucgr.A01471, Eucgr.C01580, Eucgr.C00731, Eucgr.G01324, Eucgr.H01292, Eucgr.E00414, Eucgr.F03805, Eucgr.D02509, Eucgr.K02585, Eucgr.J01262, Eucgr.J00993,
Eucgr.J01746, Eucgr.I01828, Eucgr.I02303, Eucgr.H01421, Eucgr.H04746, Eucgr.H03031, Eucgr.J02276, Eucgr.H02900, Eucgr.K02835, Eucgr.F02696, Eucgr.G02230, Eucgr.L03206, Eucgr.J00450, Eucgr.A01914, Eucgr.K03496, Eucgr.A00615, Eucgr.H00557, Eucgr.H04088, Eucgr.G00770, Eucgr.A02718, Eucgr.E00457, Eucgr.C03075, Eucgr.D01751, Eucgr.H02323, Eucgr.D01124,
Eucgr.I02439, Eucgr.J01170, Eucgr.F04169, Eucgr.H01417, Eucgr.G00555, Eucgr.L00476, Eucgr.B03789, Eucgr.J01014, Eucgr.I02586, Eucgr.C04005, Eucgr.B01091, Eucgr.K02941, Eucgr.E01095, Eucgr.B01246, Eucgr.H01100, Eucgr.J00767, Eucgr.H04867, Eucgr.I00208, Eucgr.E01907, Eucgr.H00056, Eucgr.K02653, Eucgr.E01879, Eucgr.C02330, Eucgr.D02599, Eucgr.A01557,
Eucgr.H03713, Eucgr.K01051, Eucgr.B03206, Eucgr.C01107, Eucgr.H02035, Eucgr.I01593, Eucgr.A00984, Eucgr.C03835, Eucgr.K00906, Eucgr.E00539, Eucgr.B01541, Eucgr.F01910, Eucgr.G00845, Eucgr.C00654, Eucgr.L02518, Eucgr.E01073, Eucgr.H01613, Eucgr.C04138, Eucgr.E02936, Eucgr.B03837, Eucgr.L01317, Eucgr.I01080, Eucgr.G00771, Eucgr.A00307, Eucgr.G01575,
Eucgr.C02463, Eucgr.C02504, Eucgr.K02538, Eucgr.J01834, Eucgr.A01217, Eucgr.F03171, Eucgr.I01282, Eucgr.J00322, Eucgr.J01610, Eucgr.I00322, Eucgr.E03611, Eucgr.A02386, Eucgr.J00857, Eucgr.F02862, Eucgr.L02704, Eucgr.B01280, Eucgr.J00780, Eucgr.E03839, Eucgr.C02790, Eucgr.I02284, Eucgr.E04090, Eucgr.H00105, Eucgr.I01996, Eucgr.J01485, Eucgr.H01137,
Eucgr.H03302, Eucgr.E03437, Eucgr.E02081, Eucgr.I00327, Eucgr.F03738, Eucgr.K03414, Eucgr.E03923, Eucgr.H02486, Eucgr.K00875, Eucgr.C04044, Eucgr.K02287, Eucgr.B00224, Eucgr.H04380, Eucgr.D02237, Eucgr.D01626, Eucgr.D02199, Eucgr.F02969, Eucgr.F03163, Eucgr.I01480, Eucgr.L00451, Eucgr.J00734, Eucgr.B03051, Eucgr.C04036, Eucgr.K03203, Eucgr.C02789,
Eucgr.G02473, Eucgr.K00457, Eucgr.J00652, Eucgr.G01038, Eucgr.F03415, Eucgr.K02422, Eucgr.G03260, Eucgr.H00989, Eucgr.L02520, Eucgr.F01236, Eucgr.D00485, Eucgr.K00464, Eucgr.B00826, Eucgr.G02642, Eucgr.K01164, Eucgr.G00130, Eucgr.K01742, Eucgr.J01417, Eucgr.L01830, Eucgr.F03678, Eucgr.E00882, Eucgr.B02778, Eucgr.D02494, Eucgr.D02483, Eucgr.C03793,
Eucgr.H04666, Eucgr.H04442, Eucgr.F02683, Eucgr.C02666, Eucgr.K02989, Eucgr.L00152, Eucgr.L03290, Eucgr.H02781, Eucgr.K03190, Eucgr.E00180, Eucgr.G00367, Eucgr.H02752, Eucgr.H02473, Eucgr.F02296, Eucgr.H00506, Eucgr.E00783, Eucgr.H03549, Eucgr.C01054, Eucgr.B02899, Eucgr.A01654, Eucgr.B00537, Eucgr.K00561, Eucgr.I00526, Eucgr.B00656, Eucgr.E01206,
Eucgr.I02231, Eucgr.I01084, Eucgr.C00788, Eucgr.C02260, Eucgr.K02237, Eucgr.J00766, Eucgr.B03679, Eucgr.F00879, Eucgr.J00449, Eucgr.C00455, Eucgr.J02112, Eucgr.H00551, Eucgr.B01916, Eucgr.B03723, Eucgr.D00282, Eucgr.B00568, Eucgr.I02459, Eucgr.H00464, Eucgr.A00426, Eucgr.K02544, Eucgr.H04780, Eucgr.C01995, Eucgr.C04218, Eucgr.B02133, Eucgr.H02515,
Eucgr.J02609, Eucgr.E04197, Eucgr.H03927, Eucgr.E01417, Eucgr.E00782, Eucgr.C00113, Eucgr.D01674, Eucgr.F00153, Eucgr.J02545, Eucgr.G03063, Eucgr.I00355, Eucgr.E02060, Eucgr.E03468, Eucgr.H02702, Eucgr.L03117, Eucgr.G02867, Eucgr.A01357, Eucgr.E03316, Eucgr.J02196, Eucgr.G00449, Eucgr.A00052, Eucgr.I00037, Eucgr.A00858, Eucgr.D01416, Eucgr.B02210,
Eucgr.K02028, Eucgr.K01300, Eucgr.D02048, Eucgr.K01761, Eucgr.J01914, Eucgr.G03183, Eucgr.F03957, Eucgr.C01947, Eucgr.D02100, Eucgr.E01003, Eucgr.F01562, Eucgr.A02805, Eucgr.H04888, Eucgr.I01129, Eucgr.J02407, Eucgr.A01653, Eucgr.C00853, Eucgr.I00415, Eucgr.H03228, Eucgr.E01697, Eucgr.J01168, Eucgr.A00869, Eucgr.F02136, Eucgr.I00807, Eucgr.J03094,
Eucgr.F03621, Eucgr.B01949, Eucgr.H00421, Eucgr.A01582, Eucgr.F03952, Eucgr.F03814, Eucgr.G01610, Eucgr.K00540, Eucgr.E02848, Eucgr.L01906, Eucgr.E03991, Eucgr.I02367, Eucgr.F02675, Eucgr.J00386, Eucgr.B00734, Eucgr.D02658, Eucgr.E01755, Eucgr.E00547, Eucgr.H02519, Eucgr.H02674, Eucgr.H00722, Eucgr.D02215, Eucgr.I02730, Eucgr.C02902, Eucgr.E01754,
Eucgr.B02234, Eucgr.K00734, Eucgr.E03921, Eucgr.H01002, Eucgr.A00543, Eucgr.J02465, Eucgr.B02811, Eucgr.F01788, Eucgr.D00602, Eucgr.A02413, Eucgr.K02056, Eucgr.G02761, Eucgr.B03435, Eucgr.C02935, Eucgr.F02232, Eucgr.I01461, Eucgr.H04905, Eucgr.B02271, Eucgr.J01374, Eucgr.F00132, Eucgr.L01253, Eucgr.B02623, Eucgr.G01377, Eucgr.C01308, Eucgr.F03689,
Eucgr.B00825, Eucgr.H00404, Eucgr.H05146, Eucgr.I00024, Eucgr.B03343, Eucgr.D02203, Eucgr.C03408, Eucgr.J01259, Eucgr.C03193, Eucgr.E01346, Eucgr.C00299, Eucgr.F00038, Eucgr.A02686, Eucgr.E03310, Eucgr.L03691, Eucgr.I01137, Eucgr.A01057, Eucgr.H04110, Eucgr.A01322, Eucgr.A01463, Eucgr.C02143, Eucgr.J00973, Eucgr.B01769, Eucgr.H01204, Eucgr.E02605,
Eucgr.F02203, Eucgr.H04779, Eucgr.B03293, Eucgr.L01449, Eucgr.E00424, Eucgr.E01146, Eucgr.A02431, Eucgr.G02713, Eucgr.A02021, Eucgr.B03175, Eucgr.B01986, Eucgr.H00129, Eucgr.B00039, Eucgr.J02391, Eucgr.K01353, Eucgr.B03574, Eucgr.I01378, Eucgr.B00432, Eucgr.A01005, Eucgr.H00589, Eucgr.J02424, Eucgr.F00405, Eucgr.J00436, Eucgr.A01430, Eucgr.B02943,
Eucgr.A00913, Eucgr.G01098, Eucgr.F00728, Eucgr.B02829, Eucgr.E00333, Eucgr.J02415, Eucgr.A02024, Eucgr.J00539, Eucgr.F00721, Eucgr.J00877, Eucgr.A02646, Eucgr.L00935, Eucgr.C00660, Eucgr.A01858, Eucgr.A01105, Eucgr.I02729, Eucgr.C03842, Eucgr.K02868, Eucgr.L01751, Eucgr.G00126, Eucgr.H01022, Eucgr.C00551, Eucgr.B01082, Eucgr.K01836, Eucgr.I02015,
Eucgr.C00599, Eucgr.G01119, Eucgr.A01317, Eucgr.L01254, Eucgr.E03114, Eucgr.J01261, Eucgr.K00946, Eucgr.B03908, Eucgr.K00180, Eucgr.F03194, Eucgr.B01358, Eucgr.G01349, Eucgr.A00249, Eucgr.E02550, Eucgr.I02080, Eucgr.G02139, Eucgr.E03924, Eucgr.D00815, Eucgr.H01949, Eucgr.B00251, Eucgr.L02591, Eucgr.D01426, Eucgr.G02078, Eucgr.E00401, Eucgr.F03276,
Eucgr.I02131, Eucgr.K01259, Eucgr.F04135, Eucgr.H00259, Eucgr.K01801, Eucgr.L00310, Eucgr.E00536, Eucgr.K00076, Eucgr.L00051, Eucgr.J01030, Eucgr.K02733, Eucgr.F04459, Eucgr.D02382, Eucgr.E02546, Eucgr.G02759, Eucgr.B03275, Eucgr.F01475, Eucgr.H04724, Eucgr.F00383, Eucgr.H04377, Eucgr.F04405, Eucgr.F04086, Eucgr.E03789, Eucgr.H01030, Eucgr.A02693,
Eucgr.K01262, Eucgr.A02178, Eucgr.L00040, Eucgr.C01671, Eucgr.C02766, Eucgr.A02460, Eucgr.A02249, Eucgr.F03356, Eucgr.L01641, Eucgr.D00589, Eucgr.D00166, Eucgr.E00642, Eucgr.F04466, Eucgr.H00223, Eucgr.H02470, Eucgr.J01987, Eucgr.G00557, Eucgr.L01338, Eucgr.B01930, Eucgr.F02271, Eucgr.L02879, Eucgr.I01262, Eucgr.B01830, Eucgr.G02303, Eucgr.C04156,
Eucgr.F01700, Eucgr.D01844, Eucgr.K03207, Eucgr.L00043, Eucgr.J01182, Eucgr.I01789, Eucgr.E01924, Eucgr.K01361, Eucgr.C01410, Eucgr.H03371, Eucgr.B00338, Eucgr.E01342, Eucgr.D02366, Eucgr.H03334, Eucgr.B02659, Eucgr.F01579, Eucgr.E03258, Eucgr.B03872, Eucgr.H00808, Eucgr.J01337, Eucgr.C01451, Eucgr.L01740, Eucgr.H03936, Eucgr.F03705, Eucgr.B01002,
Eucgr.G01109, Eucgr.E03445, Eucgr.L00009, Eucgr.B00321, Eucgr.B00887, Eucgr.F02158, Eucgr.F03948, Eucgr.J00189, Eucgr.I02692, Eucgr.H00754, Eucgr.D01802, Eucgr.K03012, Eucgr.A02298, Eucgr.A00642, Eucgr.H02007, Eucgr.C01639, Eucgr.H00824, Eucgr.E04049, Eucgr.G00036, Eucgr.I02512, Eucgr.H01076, Eucgr.K01562, Eucgr.H03942, Eucgr.H00009, Eucgr.F02743,
Eucgr.H01513, Eucgr.A01513, Eucgr.K02858, Eucgr.F00368, Eucgr.A00693, Eucgr.E03516, Eucgr.C02261, Eucgr.D00426, Eucgr.E01549, Eucgr.A00607, Eucgr.B02867, Eucgr.J01946, Eucgr.H01029, Eucgr.B00260, Eucgr.I02713, Eucgr.G00074, Eucgr.I01078, Eucgr.L00987, Eucgr.G00674, Eucgr.F03008, Eucgr.K03375, Eucgr.H01087, Eucgr.E03340, Eucgr.H01041, Eucgr.H01728,
Eucgr.C01396, Eucgr.F00330, Eucgr.K01086, Eucgr.A02543, Eucgr.J01626, Eucgr.F01840, Eucgr.G00052, Eucgr.A01088, Eucgr.B02282, Eucgr.G02196, Eucgr.K02090, Eucgr.B03129, Eucgr.C02144, Eucgr.J01181, Eucgr.A02418, Eucgr.H00814, Eucgr.B00635, Eucgr.I01544, Eucgr.H02313, Eucgr.L01990, Eucgr.J02239, Eucgr.A02006, Eucgr.D01232, Eucgr.B03520, Eucgr.F00252,
Eucgr.F01571, Eucgr.I01022, Eucgr.H04107, Eucgr.E01659, Eucgr.B01592, Eucgr.C01234, Eucgr.K02983, Eucgr.C04384, Eucgr.K00412, Eucgr.J00445, Eucgr.E03354, Eucgr.D01222, Eucgr.D02016, Eucgr.A00557, Eucgr.B02221, Eucgr.E00269, Eucgr.K01629, Eucgr.F04455, Eucgr.K02952, Eucgr.A02342, Eucgr.B03588, Eucgr.L00211, Eucgr.E02360, Eucgr.H01544, Eucgr.I00930,
Eucgr.L02441, Eucgr.C00642, Eucgr.F01442, Eucgr.E03506, Eucgr.E00332, Eucgr.B01496, Eucgr.E03858, Eucgr.C03194, Eucgr.D00705, Eucgr.K00255, Eucgr.K00877, Eucgr.F01963, Eucgr.D00416, Eucgr.I01543, Eucgr.H01123, Eucgr.A02546, Eucgr.G01791, Eucgr.B03693, Eucgr.J03100, Eucgr.L01256, Eucgr.G02868, Eucgr.H01012, Eucgr.G00648, Eucgr.A00905, Eucgr.H02656,
Eucgr.J02522, Eucgr.H03223, Eucgr.E03671, Eucgr.D02596, Eucgr.H01117, Eucgr.E01726, Eucgr.G02730, Eucgr.C03474, Eucgr.C01269, Eucgr.E04115, Eucgr.C00849, Eucgr.H04087, Eucgr.H02079, Eucgr.L03660, Eucgr.C01745, Eucgr.K00822, Eucgr.C03261, Eucgr.E03283, Eucgr.E01132, Eucgr.A01695, Eucgr.F02254, Eucgr.G02258, Eucgr.F01099, Eucgr.J01800, Eucgr.G00337,
Eucgr.K02743, Eucgr.A01566, Eucgr.K01960, Eucgr.G03026, Eucgr.J01552, Eucgr.L01169, Eucgr.L03057, Eucgr.F04372, Eucgr.L02351, Eucgr.K00895, Eucgr.B02114, Eucgr.A00272, Eucgr.B02593, Eucgr.H04212, Eucgr.C03167, Eucgr.H04472, Eucgr.L02147, Eucgr.A02657, Eucgr.F01074, Eucgr.F01785, Eucgr.I00937, Eucgr.L03259, Eucgr.H03264, Eucgr.F04152, Eucgr.I00130,
Eucgr.H03272, Eucgr.K01150, Eucgr.B02562, Eucgr.J01849, Eucgr.H03321, Eucgr.H00789, Eucgr.D01979, Eucgr.K01130, Eucgr.I00588, Eucgr.E01138, Eucgr.B03317, Eucgr.H01463, Eucgr.I02336, Eucgr.L01714, Eucgr.F02319, Eucgr.C04023, Eucgr.A01942, Eucgr.A00891, Eucgr.G01861, Eucgr.C03437, Eucgr.K01395, Eucgr.L01805, Eucgr.L01513, Eucgr.F01634, Eucgr.E01185,
Eucgr.F00339, Eucgr.B00853, Eucgr.H04049, Eucgr.H03057, Eucgr.L03669, Eucgr.I01708, Eucgr.E01106, Eucgr.F01092, Eucgr.I02169, Eucgr.C02605, Eucgr.C01418, Eucgr.D02267, Eucgr.E00454, Eucgr.B03745, Eucgr.G02607, Eucgr.F03843, Eucgr.I00357, Eucgr.C03706, Eucgr.C04259, Eucgr.E00854, Eucgr.F01559, Eucgr.I01874, Eucgr.H02219, Eucgr.E03259, Eucgr.K00934,
Eucgr.B01324, Eucgr.K00789, Eucgr.L00994, Eucgr.J02250, Eucgr.H01281, Eucgr.A01782, Eucgr.K00166, Eucgr.G02453, Eucgr.D00185, Eucgr.F01379, Eucgr.E03170, Eucgr.B03029, Eucgr.E00492, Eucgr.J00737, Eucgr.E00650, Eucgr.E03984, Eucgr.C03820, Eucgr.F03084, Eucgr.C00360, Eucgr.D00632, Eucgr.G02578, Eucgr.K02344, Eucgr.G00854, Eucgr.C02320, Eucgr.C01266,
Eucgr.J01832, Eucgr.C01055, Eucgr.F00717, Eucgr.J01723, Eucgr.G02886, Eucgr.D01139, Eucgr.A02778, Eucgr.C00846, Eucgr.I02081, Eucgr.E01207, Eucgr.I00373, Eucgr.I00202, Eucgr.A00794, Eucgr.I00974, Eucgr.C02352, Eucgr.L01842, Eucgr.D02067, Eucgr.H05004, Eucgr.F02752, Eucgr.B03067, Eucgr.A02602, Eucgr.H01167, Eucgr.L02395, Eucgr.L03694, Eucgr.E04175,
Eucgr.H04131, Eucgr.I00761, Eucgr.G03071, Eucgr.H00479, Eucgr.B01668, Eucgr.B00174, Eucgr.C00068, Eucgr.E00434, Eucgr.C03614, Eucgr.J00163, Eucgr.F04096, Eucgr.K01561, Eucgr.K01497, Eucgr.I01130, Eucgr.G01031, Eucgr.G00351, Eucgr.B00737, Eucgr.F03336, Eucgr.F02369, Eucgr.D01010, Eucgr.G00629, Eucgr.J02524, Eucgr.H01695, Eucgr.C04031, Eucgr.H03862,
Eucgr.D02602, Eucgr.C03195, Eucgr.J02293, Eucgr.A00850, Eucgr.B00398, Eucgr.G00548, Eucgr.H04812, Eucgr.J00673, Eucgr.I02243, Eucgr.B00575, Eucgr.J01568, Eucgr.F03643, Eucgr.H02213, Eucgr.J02697, Eucgr.H00292, Eucgr.A01848, Eucgr.C02859, Eucgr.B03706, Eucgr.E00877, Eucgr.B00649, Eucgr.B03454, Eucgr.D00875, Eucgr.H01264, Eucgr.L02245, Eucgr.D01680,
Eucgr.A02663, Eucgr.K03376, Eucgr.J00211, Eucgr.E01703, Eucgr.G01957, Eucgr.G02725, Eucgr.J01564, Eucgr.B01553, Eucgr.L01441, Eucgr.F03426, Eucgr.K02006, Eucgr.H03041, Eucgr.K02734, Eucgr.A02824, Eucgr.L02364, Eucgr.D02553, Eucgr.J01918, Eucgr.H04217, Eucgr.F03329, Eucgr.D02539, Eucgr.H02913, Eucgr.E00290, Eucgr.K03002, Eucgr.C03661, Eucgr.A02993,
Eucgr.L00643, Eucgr.K00757, Eucgr.C01086, Eucgr.C04266, Eucgr.E01326, Eucgr.C03712, Eucgr.C00335, Eucgr.H00023, Eucgr.I01832, Eucgr.B00140, Eucgr.E02911, Eucgr.H01356, Eucgr.G02881, Eucgr.C04091, Eucgr.C02307, Eucgr.J01130, Eucgr.I01102, Eucgr.C03004, Eucgr.C02495, Eucgr.E01709, Eucgr.F00436, Eucgr.C01085, Eucgr.A00036, Eucgr.I00536, Eucgr.C00559,
Eucgr.J02471, Eucgr.H00865, Eucgr.J02210, Eucgr.I02771, Eucgr.F03431, Eucgr.F01755, Eucgr.K01849, Eucgr.A02459, Eucgr.A00547, Eucgr.E02047, Eucgr.F02758, Eucgr.H00957, Eucgr.H03962, Eucgr.C00779, Eucgr.K02788, Eucgr.K02926, Eucgr.J00461, Eucgr.K01078, Eucgr.K02236, Eucgr.K03454, Eucgr.L01763, Eucgr.F03341, Eucgr.J01924, Eucgr.F03089, Eucgr.F03933,
Eucgr.G01176, Eucgr.I01812, Eucgr.E04004, Eucgr.E03818, Eucgr.K01285, Eucgr.J02253, Eucgr.I01959, Eucgr.C00648, Eucgr.D02386, Eucgr.D02208, Eucgr.F04230, Eucgr.B00843, Eucgr.A01576, Eucgr.C03174, Eucgr.C02158, Eucgr.B01666, Eucgr.B00706, Eucgr.K01946, Eucgr.H02321, Eucgr.G03171, Eucgr.H00360, Eucgr.J00281, Eucgr.G02171, Eucgr.L01729, Eucgr.G02732,
Eucgr.C02412, Eucgr.F02212, Eucgr.I00312, Eucgr.A01177, Eucgr.L00270, Eucgr.B00340, Eucgr.A02565, Eucgr.F03302, Eucgr.D02582, Eucgr.G02189, Eucgr.H04651, Eucgr.F00176, Eucgr.K03320, Eucgr.J02445, Eucgr.F03312, Eucgr.F03976, Eucgr.F01368, Eucgr.E02462, Eucgr.K02783, Eucgr.E01087, Eucgr.H03572, Eucgr.C02521, Eucgr.B01257, Eucgr.L02714, Eucgr.H01524,
Eucgr.F02442, Eucgr.G03035, Eucgr.C01445, Eucgr.A01649, Eucgr.A00080, Eucgr.B02158, Eucgr.G03196, Eucgr.G00313, Eucgr.A01710, Eucgr.G00809, Eucgr.F04327, Eucgr.G02634, Eucgr.D01712, Eucgr.H02499, Eucgr.L02666, Eucgr.K02481, Eucgr.H04041, Eucgr.D01808, Eucgr.C01117, Eucgr.J01252, Eucgr.B03236, Eucgr.B01323, Eucgr.E01337, Eucgr.G01001, Eucgr.E02010,
Eucgr.K02618, Eucgr.L03266, Eucgr.G02441, Eucgr.E02952, Eucgr.K00879, Eucgr.H00879, Eucgr.I02379, Eucgr.B02275, Eucgr.H01785, Eucgr.H01702, Eucgr.H04744, Eucgr.I01402, Eucgr.J01830, Eucgr.I00444, Eucgr.B01581, Eucgr.L00498, Eucgr.I01279, Eucgr.A02755, Eucgr.K01437, Eucgr.C00996, Eucgr.F03988, Eucgr.J00728, Eucgr.J01125, Eucgr.C00332, Eucgr.E01923,
Eucgr.D01840, Eucgr.C01891, Eucgr.J01148, Eucgr.A02825, Eucgr.E02433, Eucgr.H04076, Eucgr.H04722, Eucgr.F01091, Eucgr.H04636, Eucgr.J01448, Eucgr.J01904, Eucgr.K01193, Eucgr.K02764, Eucgr.F01547, Eucgr.J00905, Eucgr.F00805, Eucgr.K02092, Eucgr.B00042, Eucgr.J01570, Eucgr.G02312, Eucgr.J02950, Eucgr.E00280, Eucgr.G01979, Eucgr.F03583, Eucgr.B00838,
Eucgr.I01547, Eucgr.F03162, Eucgr.G02969, Eucgr.K02223, Eucgr.I02314, Eucgr.K02211, Eucgr.K03572, Eucgr.H00644, Eucgr.B03909, Eucgr.D01618, Eucgr.H02553, Eucgr.A01096, Eucgr.E03908, Eucgr.K03106, Eucgr.E00540, Eucgr.B00467, Eucgr.I02805, Eucgr.B02383, Eucgr.G03386, Eucgr.J01273, Eucgr.H01005, Eucgr.B03977, Eucgr.K01403, Eucgr.A02676, Eucgr.H01641,
Eucgr.H05069, Eucgr.B01571, Eucgr.L03322, Eucgr.L01934, Eucgr.C01686, Eucgr.K02864, Eucgr.K03201, Eucgr.H03632, Eucgr.H05060, Eucgr.H03411, Eucgr.H01212, Eucgr.B01673, Eucgr.C00084, Eucgr.E02469, Eucgr.E01533, Eucgr.G00401, Eucgr.F00306, Eucgr.E01055, Eucgr.F01414, Eucgr.G02679, Eucgr.H03958, Eucgr.G01602, Eucgr.K01722, Eucgr.F00658, Eucgr.I02004,
Eucgr.C02777, Eucgr.K01535, Eucgr.F00586, Eucgr.B01450, Eucgr.G00656, Eucgr.B02370, Eucgr.C00026, Eucgr.I01198, Eucgr.L03714, Eucgr.C01653, Eucgr.C04159, Eucgr.B00712, Eucgr.B00644, Eucgr.J00902, Eucgr.A00422, Eucgr.D02052, Eucgr.H04873, Eucgr.C00771, Eucgr.F01102, Eucgr.I01995, Eucgr.G00895, Eucgr.E01513, Eucgr.F02768, Eucgr.B03893, Eucgr.J01727,
Eucgr.H04733, Eucgr.F00402, Eucgr.J00883, Eucgr.D02487, Eucgr.A02595, Eucgr.D02299, Eucgr.E00998, Eucgr.I01726, Eucgr.K02987, Eucgr.J01722, Eucgr.H04894, Eucgr.J01124, Eucgr.A01050, Eucgr.E02330, Eucgr.J00908, Eucgr.B02136, Eucgr.F03671, Eucgr.D01365, Eucgr.L02104, Eucgr.B03089, Eucgr.G00655, Eucgr.C03666, Eucgr.H04086, Eucgr.H05085, Eucgr.D02070,
Eucgr.I02260, Eucgr.H01736, Eucgr.C03692, Eucgr.B02594, Eucgr.H02619, Eucgr.K01964, Eucgr.C02733, Eucgr.I01277, Eucgr.E01172, Eucgr.L01292, Eucgr.B02750, Eucgr.I02775, Eucgr.E00496, Eucgr.I01725, Eucgr.D01624, Eucgr.H03456, Eucgr.D02201, Eucgr.B02530, Eucgr.I02458, Eucgr.E00459, Eucgr.C01271, Eucgr.F03004, Eucgr.I01162, Eucgr.G01770, Eucgr.J01943,
Eucgr.B03412, Eucgr.H00606, Eucgr.D00582, Eucgr.A01599, Eucgr.A01496, Eucgr.C02439, Eucgr.K03312, Eucgr.I02173, Eucgr.B00088, Eucgr.B00148, Eucgr.C00596, Eucgr.G01247, Eucgr.C01810, Eucgr.K00248, Eucgr.B02272, Eucgr.H05080, Eucgr.H01267, Eucgr.J02137, Eucgr.H01410, Eucgr.D01846, Eucgr.A01084, Eucgr.A02601, Eucgr.D02450, Eucgr.E01497, Eucgr.K02329,
Eucgr.F01612, Eucgr.G00045, Eucgr.C02501, Eucgr.J00228, Eucgr.H03261, Eucgr.G03278, Eucgr.C02393, Eucgr.F01580, Eucgr.H01258, Eucgr.B03642, Eucgr.H00928, Eucgr.G01765, Eucgr.D01688, Eucgr.A02337, Eucgr.D02578, Eucgr.B02429, Eucgr.B00933, Eucgr.E04000, Eucgr.G02591, Eucgr.F00668, Eucgr.F02197, Eucgr.F01814, Eucgr.B03093, Eucgr.G02957, Eucgr.K00945,
Eucgr.K03464, Eucgr.E00552, Eucgr.B03691, Eucgr.K03051, Eucgr.H01304, Eucgr.F00239, Eucgr.H04704, Eucgr.J00932, Eucgr.G02613, Eucgr.D01422, Eucgr.B02192, Eucgr.J02224, Eucgr.L02203, Eucgr.F00011, Eucgr.K01358, Eucgr.I00394, Eucgr.C02137, Eucgr.C03026, Eucgr.G02549, Eucgr.J02331, Eucgr.B03678, Eucgr.K00574, Eucgr.E00081, Eucgr.C01762, Eucgr.C03424,
Eucgr.C00770, Eucgr.K00223, Eucgr.B03437, Eucgr.I01939, Eucgr.L03443, Eucgr.E00244, Eucgr.E01246, Eucgr.B03328, Eucgr.B02027, Eucgr.H00474, Eucgr.I01579, Eucgr.J00122, Eucgr.B02320, Eucgr.E03348, Eucgr.C00621, Eucgr.G02451, Eucgr.D02211, Eucgr.D02124, Eucgr.J01324, Eucgr.G03355, Eucgr.F01472, Eucgr.E01773, Eucgr.B00809, Eucgr.B03434, Eucgr.F03076,
Eucgr.E01335, Eucgr.L01473, Eucgr.E02052, Eucgr.D02601, Eucgr.A00412, Eucgr.F00331, Eucgr.K00601, Eucgr.E03855, Eucgr.J02452, Eucgr.H02636, Eucgr.G00633, Eucgr.K03281

Regulon: Eucgr.G00393 targets
